A KEGG organism pathway
Organism: Pullulanibacillus sp. KACC 23026 (Prokaryotes > Bacteria > Bacilli > Pullulanibacillus)
Derived from the reference map by orthology, which does not show that the pathway is active here.

Reaction sequence 1
1. 5-Phospho-alpha-D-ribose 1-diphosphate + L-Glutamine => 5-Phosphoribosylamine. 5-Phosphoribosylamine + Diphosphate + L-Glutamate <=> L-Glutamine + 5-Phospho-alpha-D-ribose 1-diphosphate + H2O (R01072, EC 2.4.2.14). Catalysed by amidophosphoribosyltransferase: purF (PU629_20215).
2. 5-Phosphoribosylamine => 5'-Phosphoribosylglycinamide. ATP + 5-Phosphoribosylamine + Glycine <=> ADP + Orthophosphate + 5'-Phosphoribosylglycinamide (R04144, EC 6.3.4.13). Catalysed by phosphoribosylamine---glycine ligase: purD (PU629_20195).
3. 5'-Phosphoribosylglycinamide => 5'-Phosphoribosyl-N-formylglycinamide. 10-Formyltetrahydrofolate + 5'-Phosphoribosylglycinamide <=> Tetrahydrofolate + 5'-Phosphoribosyl-N-formylglycinamide (R04325, EC 2.1.2.2). Catalysed by phosphoribosylglycinamide formyltransferase 1: purN (PU629_20205).
4. 5'-Phosphoribosyl-N-formylglycinamide => 2-(Formamido)-N1-(5'-phosphoribosyl)acetamidine. ATP + 5'-Phosphoribosyl-N-formylglycinamide + L-Glutamine + H2O <=> ADP + Orthophosphate + 2-(Formamido)-N1-(5'-phosphoribosyl)acetamidine + L-Glutamate (R04463, EC 6.3.5.3). Catalysed by phosphoribosylformylglycinamidine synthase subunit PurS: purS (PU629_20230); phosphoribosylformylglycinamidine synthase subunit PurQ / glutaminase: purQ (PU629_20225); phosphoribosylformylglycinamidine synthase subunit PurL: purL (PU629_20220).
5. 2-(Formamido)-N1-(5'-phosphoribosyl)acetamidine => Aminoimidazole ribotide. ATP + 2-(Formamido)-N1-(5'-phosphoribosyl)acetamidine <=> ADP + Orthophosphate + Aminoimidazole ribotide (R04208, EC 6.3.3.1). Catalysed by phosphoribosylformylglycinamidine cyclo-ligase: purM (PU629_20210).
6. Aminoimidazole ribotide => 5-Carboxyamino-1-(5-phospho-D-ribosyl)imidazole. ATP + Aminoimidazole ribotide + HCO3- <=> ADP + Orthophosphate + 5-Carboxyamino-1-(5-phospho-D-ribosyl)imidazole (R07404, EC 6.3.4.18). Catalysed by 5-(carboxyamino)imidazole ribonucleotide synthase: purK (PU629_20245).
7. 5-Carboxyamino-1-(5-phospho-D-ribosyl)imidazole <=> 1-(5-Phospho-D-ribosyl)-5-amino-4-imidazolecarboxylate (R07405, EC 5.4.99.18). Catalysed by 5-(carboxyamino)imidazole ribonucleotide mutase: purE (PU629_20250).
8. 1-(5-Phospho-D-ribosyl)-5-amino-4-imidazolecarboxylate <=> 1-(5'-Phosphoribosyl)-5-amino-4-(N-succinocarboxamide)-imidazole. ATP + 1-(5-Phospho-D-ribosyl)-5-amino-4-imidazolecarboxylate + L-Aspartate <=> ADP + Orthophosphate + 1-(5'-Phosphoribosyl)-5-amino-4-(N-succinocarboxamide)-imidazole (R04591, EC 6.3.2.6). Catalysed by phosphoribosylaminoimidazole-succinocarboxamide synthase: PU629_20235.
9. 1-(5'-Phosphoribosyl)-5-amino-4-(N-succinocarboxamide)-imidazole <=> 1-(5'-Phosphoribosyl)-5-amino-4-imidazolecarboxamide. 1-(5'-Phosphoribosyl)-5-amino-4-(N-succinocarboxamide)-imidazole <=> Fumarate + 1-(5'-Phosphoribosyl)-5-amino-4-imidazolecarboxamide (R04559, EC 4.3.2.2). Catalysed by adenylosuccinate lyase: purB (PU629_20240).
10. 1-(5'-Phosphoribosyl)-5-amino-4-imidazolecarboxamide => 1-(5'-Phosphoribosyl)-5-formamido-4-imidazolecarboxamide. 10-Formyltetrahydrofolate + 1-(5'-Phosphoribosyl)-5-amino-4-imidazolecarboxamide <=> Tetrahydrofolate + 1-(5'-Phosphoribosyl)-5-formamido-4-imidazolecarboxamide (R04560, EC 2.1.2.3). Catalysed by phosphoribosylaminoimidazolecarboxamide formyltransferase / IMP cyclohydrolase: purH (PU629_20200).
11. 1-(5'-Phosphoribosyl)-5-formamido-4-imidazolecarboxamide <=> IMP. IMP + H2O <=> 1-(5'-Phosphoribosyl)-5-formamido-4-imidazolecarboxamide (R01127, EC 3.5.4.10). Catalysed by phosphoribosylaminoimidazolecarboxamide formyltransferase / IMP cyclohydrolase: purH.

Reaction sequence 2
1. IMP => Xanthosine 5'-phosphate. IMP + NAD+ + H2O <=> Xanthosine 5'-phosphate + NADH + H+ (R01130, EC 1.1.1.205). Catalysed by IMP dehydrogenase: guaB (PU629_22410).
2. Xanthosine 5'-phosphate => GMP. ATP + Xanthosine 5'-phosphate + Ammonia <=> AMP + Diphosphate + GMP (R01230, EC 6.3.5.2). Catalysed by GMP synthase (glutamine-hydrolysing): guaA (PU629_20275). Alternatively: ATP + Xanthosine 5'-phosphate + L-Glutamine + H2O <=> AMP + Diphosphate + GMP + L-Glutamate (R01231, EC 6.3.5.2). Catalysed by GMP synthase (glutamine-hydrolysing): guaA.
3. GMP <=> GDP. ATP + GMP <=> ADP + GDP (R00332, EC 2.7.4.8). Catalysed by guanylate kinase: gmk (PU629_15960).
4. GDP <=> GTP. ATP + GDP <=> ADP + GTP (R00330, EC 2.7.4.6). Catalysed by nucleoside-diphosphate kinase: ndk (PU629_14525).

Reaction sequence 3
1. IMP => N6-(1,2-Dicarboxyethyl)-AMP. GTP + IMP + L-Aspartate <=> GDP + Orthophosphate + N6-(1,2-Dicarboxyethyl)-AMP (R01135, EC 6.3.4.4). Catalysed by adenylosuccinate synthase: PU629_00155, PU629_08740.
2. N6-(1,2-Dicarboxyethyl)-AMP => AMP. N6-(1,2-Dicarboxyethyl)-AMP <=> Fumarate + AMP (R01083, EC 4.3.2.2). Catalysed by adenylosuccinate lyase: purB.
3. AMP <=> ADP. ATP + AMP <=> 2 ADP (R00127, EC 2.7.4.3). Catalysed by adenylate kinase: PU629_21660.
4. ADP <=> ATP. ATP + NDP <=> ADP + Nucleoside triphosphate (R00331, EC 2.7.4.6). Catalysed by nucleoside-diphosphate kinase: ndk.

Reaction sequence 4
1. ADP => dADP. dADP + Thioredoxin disulfide + H2O <=> Thioredoxin + ADP (R02017, EC 1.17.4.1). Catalysed by ribonucleoside-diphosphate reductase alpha chain: PU629_08055, PU629_10930; ribonucleoside-diphosphate reductase beta chain: PU629_10925.
2. dADP <=> dATP. ATP + dADP <=> ADP + dATP (R01137, EC 2.7.4.6). Catalysed by nucleoside-diphosphate kinase: ndk.
3. New starting compound: GDP => dGDP. dGDP + Thioredoxin disulfide + H2O <=> GDP + Thioredoxin (R02019, EC 1.17.4.1). Catalysed by ribonucleoside-diphosphate reductase alpha chain: PU629_08055, PU629_10930; ribonucleoside-diphosphate reductase beta chain: PU629_10925.
4. dGDP <=> dGTP. ATP + dGDP <=> ADP + dGTP (R01857, EC 2.7.4.6). Catalysed by nucleoside-diphosphate kinase: ndk.
5. New starting compound: CDP => dCDP. dCDP + Thioredoxin disulfide + H2O <=> Thioredoxin + CDP (R02024, EC 1.17.4.1). Catalysed by ribonucleoside-diphosphate reductase alpha chain: PU629_08055, PU629_10930; ribonucleoside-diphosphate reductase beta chain: PU629_10925.
6. dCDP => dCTP. ATP + dCDP <=> ADP + dCTP (R02326, EC 2.7.4.6). Catalysed by nucleoside-diphosphate kinase: ndk.
7. New starting compound: UDP => dUDP. dUDP + Thioredoxin disulfide + H2O <=> Thioredoxin + UDP (R02018, EC 1.17.4.1). Catalysed by ribonucleoside-diphosphate reductase alpha chain: PU629_08055, PU629_10930; ribonucleoside-diphosphate reductase beta chain: PU629_10925.
8. dUDP => dUTP. ATP + dUDP <=> ADP + dUTP (R02331, EC 2.7.4.6). Catalysed by nucleoside-diphosphate kinase: ndk.

Reaction sequence 5 (genes listed for only part of it)
1. Xanthine => Urate. Xanthine + NAD+ + H2O <=> Urate + NADH + H+ (R02103, EC 1.17.1.4). Catalysed by xanthine dehydrogenase molybdenum-binding subunit: PU629_10850, pucD (PU629_10855), PU629_10860, PU629_10865.
2. Urate => 5-Hydroxyisourate. Urate + NADH + H+ + Oxygen <=> 5-Hydroxyisourate + NAD+ + H2O (R09514, EC 1.14.13.113). Catalysed by FAD-dependent urate hydroxylase: PU629_03690.
3. 5-Hydroxyisourate => 5-Hydroxy-2-oxo-4-ureido-2,5-dihydro-1H-imidazole-5-carboxylate. 5-Hydroxyisourate + H2O <=> 5-Hydroxy-2-oxo-4-ureido-2,5-dihydro-1H-imidazole-5-carboxylate (R06601, EC 3.5.2.17). Catalysed by 5-hydroxyisourate hydrolase: uraH (PU629_03685).
4. 5-Hydroxy-2-oxo-4-ureido-2,5-dihydro-1H-imidazole-5-carboxylate => (S)-Allantoin. 5-Hydroxy-2-oxo-4-ureido-2,5-dihydro-1H-imidazole-5-carboxylate <=> (S)-Allantoin + CO2 (R06604, EC 4.1.1.97). Catalysed by 2-oxo-4-hydroxy-4-carboxy-5-ureidoimidazoline decarboxylase: uraD (PU629_03720).
5. (S)-Allantoin <=> Allantoate. (S)-Allantoin + H2O <=> Allantoate (R02425, EC 3.5.2.5). Catalysed by allantoinase: PU629_03715.
6. Allantoate <=> Urea. Reaction R02422. No gene is listed for this step.

Further reactions
Adenosine => Inosine. Adenosine + H2O <=> Inosine + Ammonia (R01560, EC 3.5.4.4). Catalysed by purine-nucleoside/S-methyl-5'-thioadenosine phosphorylase / adenosine deaminase: pgeF (PU629_16075).
Inosine <=> Hypoxanthine. Inosine + Orthophosphate <=> Hypoxanthine + alpha-D-Ribose 1-phosphate (R01863, EC 2.4.2.1). Catalysed by purine-nucleoside phosphorylase: deoD (PU629_18245); purine-nucleoside/S-methyl-5'-thioadenosine phosphorylase / adenosine deaminase: pgeF.
Hypoxanthine => Xanthine. Hypoxanthine + NAD+ + H2O <=> Xanthine + NADH + H+ (R01768, EC 1.17.1.4). Catalysed by xanthine dehydrogenase molybdenum-binding subunit: PU629_10850, pucD, PU629_10860, PU629_10865.
Guanosine <=> Guanine. Guanosine + Orthophosphate <=> Guanine + alpha-D-Ribose 1-phosphate (R02147, EC 2.4.2.1). Catalysed by purine-nucleoside phosphorylase: deoD; purine-nucleoside/S-methyl-5'-thioadenosine phosphorylase / adenosine deaminase: pgeF.
D-Ribose 5-phosphate => 5-Phospho-alpha-D-ribose 1-diphosphate. ATP + D-Ribose 5-phosphate <=> AMP + 5-Phospho-alpha-D-ribose 1-diphosphate (R01049, EC 2.7.6.1). Catalysed by ribose-phosphate pyrophosphokinase: PU629_13235, PU629_22145.
1-(5'-Phosphoribosyl)-5-amino-4-imidazolecarboxamide <=> 5-Amino-4-imidazolecarboxyamide. 1-(5'-Phosphoribosyl)-5-amino-4-imidazolecarboxamide + Diphosphate <=> 5-Amino-4-imidazolecarboxyamide + 5-Phospho-alpha-D-ribose 1-diphosphate (R04378, EC 2.4.2.7). Catalysed by adenine phosphoribosyltransferase: PU629_06855.
Adenine => Hypoxanthine. Adenine + H2O <=> Hypoxanthine + Ammonia (R01244, EC 3.5.4.2). Catalysed by adenine deaminase: ade (PU629_19025), PU629_20185.
Hypoxanthine => IMP. IMP + Diphosphate <=> Hypoxanthine + 5-Phospho-alpha-D-ribose 1-diphosphate (R01132, EC 2.4.2.8). Catalysed by hypoxanthine phosphoribosyltransferase: hpt (PU629_22055).
Adenine <=> Deoxyadenosine. Deoxyadenosine + Orthophosphate <=> Adenine + 2-Deoxy-D-ribose 1-phosphate (R02557, EC 2.4.2.1). Catalysed by purine-nucleoside phosphorylase: deoD.
dAMP <=> dADP. ATP + dAMP <=> ADP + dADP (R01547, EC 2.7.4.3). Catalysed by adenylate kinase: PU629_21660.
Deoxyinosine <=> Hypoxanthine. Deoxyinosine + Orthophosphate <=> Hypoxanthine + 2-Deoxy-D-ribose 1-phosphate (R02748, EC 2.4.2.1). Catalysed by purine-nucleoside phosphorylase: deoD.
AMP <=> Adenine. AMP + Diphosphate <=> Adenine + 5-Phospho-alpha-D-ribose 1-diphosphate (R00190, EC 2.4.2.7). Catalysed by adenine phosphoribosyltransferase: PU629_06855.
Adenosine <=> Adenine. Adenosine + Orthophosphate <=> Adenine + alpha-D-Ribose 1-phosphate (R01561, EC 2.4.2.1). Catalysed by purine-nucleoside phosphorylase: deoD; purine-nucleoside/S-methyl-5'-thioadenosine phosphorylase / adenosine deaminase: pgeF.
Xanthine => Xanthosine 5'-phosphate. Xanthosine 5'-phosphate + Diphosphate <=> Xanthine + 5-Phospho-alpha-D-ribose 1-diphosphate (R02142, EC 2.4.2.22, 2.4.2.8). Catalysed by hypoxanthine phosphoribosyltransferase: hpt; xanthine phosphoribosyltransferase: PU629_17460.
Xanthosine <=> Xanthine. Xanthosine + Orthophosphate <=> Xanthine + alpha-D-Ribose 1-phosphate (R02297, EC 2.4.2.1). Catalysed by purine-nucleoside phosphorylase: deoD.
Allantoate => (S)-Ureidoglycine. Allantoate + H2O <=> (S)-Ureidoglycine + Ammonia + CO2 (R02423, EC 3.5.3.9). Catalysed by allantoate deiminase: allC (PU629_03705), PU629_16965.
Urea => HCO3- + Ammonia. Urea + 2 H2O <=> HCO3- + 2 Ammonia (R13420, EC 3.5.1.5). Catalysed by urease subunit alpha: ureC (PU629_10700); urease subunit beta: PU629_10695; urease subunit gamma: PU629_10690.
(S)-Ureidoglycine => Glycine + Oxalureate. (S)-Ureidoglycine + Glyoxylate <=> Glycine + Oxalureate (R10908, EC 2.6.1.112). Catalysed by (S)-ureidoglycine---glyoxylate transaminase: PU629_03710.
GMP => IMP. IMP + Ammonia + NADP+ <=> GMP + NADPH + H+ (R01134, EC 1.7.1.7). Catalysed by GMP reductase: guaC (PU629_18945).
Guanine => GMP. GMP + Diphosphate <=> Guanine + 5-Phospho-alpha-D-ribose 1-diphosphate (R01229, EC 2.4.2.22, 2.4.2.8). Catalysed by hypoxanthine phosphoribosyltransferase: hpt; xanthine phosphoribosyltransferase: PU629_17460.
dGTP => dGMP. dGTP + H2O <=> dGMP + Diphosphate (R01855, EC 3.6.1.-). Catalysed by XTP/dITP diphosphohydrolase: PU629_06190.
dGMP <=> dGDP. ATP + dGMP <=> ADP + dGDP (R02090, EC 2.7.4.8). Catalysed by guanylate kinase: gmk.
N6-Succino-2-amino-2'-deoxyadenylate => dZMP. N6-Succino-2-amino-2'-deoxyadenylate <=> dZMP + Fumarate (R12851, EC 4.3.2.2). Catalysed by adenylosuccinate lyase: purB.
dZMP => dZDP. dZMP + ATP <=> dZDP + ADP (R12852, EC 2.7.4.8). Catalysed by guanylate kinase: gmk.
dZDP => dZTP. dZDP + ATP <=> dZTP + ADP (R12853, EC 2.7.4.6). Catalysed by nucleoside-diphosphate kinase: ndk.
Deoxyguanosine <=> Guanine. Deoxyguanosine + Orthophosphate <=> Guanine + 2-Deoxy-D-ribose 1-phosphate (R01969, EC 2.4.2.1). Catalysed by purine-nucleoside phosphorylase: deoD.
GTP => Guanosine 3'-diphosphate 5'-triphosphate. ATP + GTP <=> AMP + Guanosine 3'-diphosphate 5'-triphosphate (R00429, EC 2.7.6.5). Catalysed by GTP diphosphokinase / guanosine-3',5'-bis(diphosphate) 3'-diphosphatase: PU629_06860; GTP pyrophosphokinase: PU629_17535.
Guanosine 3',5'-bis(diphosphate) <=> GDP. Guanosine 3',5'-bis(diphosphate) + H2O <=> GDP + Diphosphate (R00336, EC 3.1.7.2). Catalysed by GTP diphosphokinase / guanosine-3',5'-bis(diphosphate) 3'-diphosphatase: PU629_06860.
ITP => IDP. ITP + H2O <=> IDP + Orthophosphate (R00719, EC 3.6.1.73). Catalysed by inosine/xanthosine triphosphatase: PU629_05715.
IDP <=> ITP. ATP + IDP <=> ADP + ITP (R00722, EC 2.7.4.6). Catalysed by nucleoside-diphosphate kinase: ndk.
ITP => IMP. ITP + H2O <=> IMP + Diphosphate (R00720, EC 3.6.1.66). Catalysed by XTP/dITP diphosphohydrolase: PU629_06190.
ADP-ribose => D-Ribose 5-phosphate. ADP-ribose + H2O <=> AMP + D-Ribose 5-phosphate (R01054, EC 3.6.1.13, 3.6.1.-). Catalysed by ADP-ribose diphosphatase: PU629_14965.
alpha-D-Ribose 1-phosphate <=> D-Ribose 5-phosphate (R01057, EC 5.4.2.2, 5.4.2.7). Catalysed by phosphoglucomutase: PU629_18835; phosphopentomutase: deoB (PU629_14940).
XTP => Xanthosine 5'-phosphate. XTP + H2O <=> Xanthosine 5'-phosphate + Diphosphate (R02720, EC 3.6.1.66). Catalysed by XTP/dITP diphosphohydrolase: PU629_06190.
dIDP <=> dITP. ATP + dIDP <=> ADP + dITP (R03530, EC 2.7.4.6). Catalysed by nucleoside-diphosphate kinase: ndk.
dITP => 2'-Deoxyinosine 5'-phosphate. dITP + H2O <=> 2'-Deoxyinosine 5'-phosphate + Diphosphate (R03531, EC 3.6.1.66). Catalysed by XTP/dITP diphosphohydrolase: PU629_06190.
2',3'-Cyclic AMP => 3'-AMP. 2',3'-Cyclic AMP + H2O <=> 3'-AMP (R03537, EC 3.1.4.16). Catalysed by 2',3'-cyclic-nucleotide 2'-phosphodiesterase: PU629_15480.
2',3'-Cyclic GMP => Guanosine 3'-phosphate. 2',3'-Cyclic GMP + H2O <=> Guanosine 3'-phosphate (R05135, EC 3.1.4.16). Catalysed by 2',3'-cyclic-nucleotide 2'-phosphodiesterase: PU629_15480.
Sulfate => Adenylyl sulfate. ATP + Sulfate <=> Diphosphate + Adenylyl sulfate (R00529, EC 2.7.7.4). Catalysed by sulfate adenylyltransferase: sat (PU629_02660), sat (PU629_18915).
Adenylyl sulfate => 3'-Phosphoadenylyl sulfate. ATP + Adenylyl sulfate <=> ADP + 3'-Phosphoadenylyl sulfate (R00509, EC 2.7.1.25). Catalysed by adenylylsulfate kinase: cysC (PU629_01130), cysC (PU629_03865), cysC (PU629_12515).

This pathway is Purine metabolism - Pullulanibacillus sp. KACC 23026.
KEGG pathway puk00230
Class: Metabolism > Nucleotide metabolism

Modules complete in this genome
De novo purine biosynthesis, PRPP + glutamine => IMP (M00048)
Adenine ribonucleotide biosynthesis, IMP => ADP,ATP (M00049)
Guanine ribonucleotide biosynthesis, IMP => GDP,GTP (M00050)
Deoxyribonucleotide biosynthesis, ADP/GDP/CDP/UDP => dATP/dGTP/dCTP/dUTP (M00053)
PRPP biosynthesis, ribose-5P => PRPP (M00005)
